Protein biosynthesis > organelle machinery > mitochondrial ribosome > large ribosomal subunit proteome > component mtRPL11
Selaginella moellendorffii, MapMan bin assignment (PLAZA 5.0)

Identifier: 17.7.1.1.11
Parent bin: Protein biosynthesis > organelle machinery > mitochondrial ribosome > large ribosomal subunit proteome

Genes assigned to this bin (1):
- SMO147G0015
